Organism: Arabidopsis thaliana
Source: MapMan bin assignment (PLAZA 5.0)

Subgroup 1 (5):
MBD02, MBD1, MBD12, MBD3, MBD4

Subgroup 2 (2):
MBD6, MBD5

Subgroup 3 (2):
- MBD10 (methyl-CPG-binding domain 10)
- MBD11 (methyl-CPG-binding domain 11)

MapMan bin: Chromatin organisation > DNA methylation > cytosine methylation reader activities
Identifier: 12.5.4
Parent bin: Chromatin organisation > DNA methylation
Child terms with annotated genes: Chromatin organisation > DNA methylation > cytosine methylation reader activities > methylation reader (MBD1-4/12) (5); Chromatin organisation > DNA methylation > cytosine methylation reader activities > methylation reader (MBD5-6) (2); Chromatin organisation > DNA methylation > cytosine methylation reader activities > methylation reader (MBD10-11) (2)
